# Solute transport > carrier-mediated transport > APC superfamily > borate transporter (BOR)

Organism: Zea mays
Source: MapMan bin assignment (PLAZA 5.0)

Genes assigned to this bin (9):
LOC100281408, LOC100285382, LOC100381433, LOC103635453, LOC103652415, Zm00001eb026390, Zm00001eb092050, Zm00001eb161190, Zm00001eb403490

Identifier: 24.2.3.6
Parent bin: Solute transport > carrier-mediated transport > APC superfamily
